Organism: Suhomyces tanzawaensis NRRL Y-17324. Proteins placed by automatic annotation (unreviewed entries).

Sub-pathway: L-glutamate 5-semialdehyde from L-glutamate
Step 2 of 2: glutamate-5-semialdehyde dehydrogenase (EC 1.2.1.41). Genes: CANTADRAFT_26330 (A0A1E4SIN8)
  L-glutamate 5-semialdehyde + phosphate + NADP(+) = L-glutamyl 5-phosphate + NADPH + H(+) [RHEA:19541]

Sub-pathway: L-glutamate 5-semialdehyde from L-ornithine
Step 1 of 1: ornithine aminotransferase (EC 2.6.1.13). Genes: CANTADRAFT_26792 (A0A1E4SE79)
  a 2-oxocarboxylate + L-ornithine = L-glutamate 5-semialdehyde + an L-alpha-amino acid [RHEA:13877]

Sub-pathway: L-proline from L-glutamate 5-semialdehyde
Step 1 of 1: pyrroline-5-carboxylate reductase (EC 1.5.1.2). Genes: CANTADRAFT_55203 (A0A1E4SDW6)
  L-proline + NADP(+) = (S)-1-pyrroline-5-carboxylate + NADPH + 2 H(+) [RHEA:14109]

Pathway: L-proline biosynthesis (amino-acid biosynthesis) in Suhomyces tanzawaensis NRRL Y-17324.
